# Chromatin organisation > nucleosome remodeling > ISWI chromatin remodeling complexes > ISWI-CDD complex > component DDR

Organism: Glycine max
Source: MapMan bin assignment (MapMan store resource 533)

Genes assigned to this bin (7):
- glyma.06g074800
- LOC100780800 (uncharacterized LOC100780800)
- LOC100781163 (DDT domain-containing protein DDR4)
- LOC100795519 (DDT domain-containing protein DDR4)
- LOC100796430 (DDT domain-containing protein DDR4)
- LOC100816258 (DDT domain-containing protein DDR4)
- LOC100820577 (uncharacterized LOC100820577)

Identifier: 12.4.2.4.1
Parent bin: Chromatin organisation > nucleosome remodeling > ISWI chromatin remodeling complexes > ISWI-CDD complex
